Organism: Protaetiibacter intestinalis. Proteins placed by automatic annotation (unreviewed entries).

Sub-pathway: L-histidine from 5-phospho-alpha-D-ribose 1-diphosphate
Step 1 of 9: ATP phosphoribosyltransferase (EC 2.4.2.17). Genes: hisG (D7I47_13045, A0A387BAZ1)
  1-(5-phospho-beta-D-ribosyl)-ATP + diphosphate = 5-phospho-alpha-D-ribose 1-diphosphate + ATP [RHEA:18473]
Step 2 of 9: phosphoribosyl-ATP diphosphatase (EC 3.6.1.31). Genes: hisE (D7I47_13050, A0A387B610)
  1-(5-phospho-beta-D-ribosyl)-ATP + H2O = 1-(5-phospho-beta-D-ribosyl)-5'-AMP + diphosphate + H(+) [RHEA:22828]
Step 3 of 9: phosphoribosyl-AMP cyclohydrolase (EC 3.5.4.19); phosphoribosyl-ATP diphosphatase (EC 3.6.1.31). Genes: hisI (D7I47_13035, A0A387BDW5)
  1-(5-phospho-beta-D-ribosyl)-5'-AMP + H2O = 1-(5-phospho-beta-D-ribosyl)-5-[(5-phospho-beta-D-ribosylamino)methylideneamino]imidazole-4-carboxamide [RHEA:20049]
  1-(5-phospho-beta-D-ribosyl)-ATP + H2O = 1-(5-phospho-beta-D-ribosyl)-5'-AMP + diphosphate + H(+) [RHEA:22828]
Step 4 of 9: 1-(5-phosphoribosyl)-5-[(5-phosphoribosylamino)methylideneamino]imidazole-4-carboxamide isomerase (EC 5.3.1.16). Genes: priA (D7I47_00010, A0A387B6V2)
  1-(5-phospho-beta-D-ribosyl)-5-[(5-phospho-beta-D-ribosylamino)methylideneamino]imidazole-4-carboxamide = 5-[(5-phospho-1-deoxy-D-ribulos-1-ylimino)methylamino]-1-(5-phospho-beta-D-ribosyl)imidazole-4-carboxamide [RHEA:15469]
Step 5 of 9: imidazole glycerol-phosphate synthase (EC 4.3.2.10). Genes: hisF (D7I47_13040, A0A387BKQ5)
  5-[(5-phospho-1-deoxy-D-ribulos-1-ylimino)methylamino]-1-(5-phospho-beta-D-ribosyl)imidazole-4-carboxamide + L-glutamine = D-erythro-1-(imidazol-4-yl)glycerol 3-phosphate + 5-amino-1-(5-phospho-beta-D-ribosyl)imidazole-4-carboxamide + L-glutamate + H(+) [RHEA:24793]
Step 5 of 9: imidazole glycerol-phosphate synthase (EC 4.3.2.10); glutaminase (EC 3.5.1.2). Genes: hisH (D7I47_00015, A0A387B3C2)
  5-[(5-phospho-1-deoxy-D-ribulos-1-ylimino)methylamino]-1-(5-phospho-beta-D-ribosyl)imidazole-4-carboxamide + L-glutamine = D-erythro-1-(imidazol-4-yl)glycerol 3-phosphate + 5-amino-1-(5-phospho-beta-D-ribosyl)imidazole-4-carboxamide + L-glutamate + H(+) [RHEA:24793]
  L-glutamine + H2O = L-glutamate + NH4(+) [RHEA:15889]
Step 6 of 9: imidazoleglycerol-phosphate dehydratase (EC 4.2.1.19). Genes: hisB (D7I47_00020, A0A387B4X6)
  D-erythro-1-(imidazol-4-yl)glycerol 3-phosphate = 3-(imidazol-4-yl)-2-oxopropyl phosphate + H2O [RHEA:11040]
Step 7 of 9: histidinol-phosphate transaminase (EC 2.6.1.9). Genes: hisC (D7I47_05660, A0A387B2P7), hisC (D7I47_00025, A0A387B6Q9)
  L-histidinol phosphate + 2-oxoglutarate = 3-(imidazol-4-yl)-2-oxopropyl phosphate + L-glutamate [RHEA:23744]
Step 9 of 9: histidinol dehydrogenase (EC 1.1.1.23). Genes: hisD (D7I47_13650, A0A387BDR9)
  L-histidinol + 2 NAD(+) + H2O = L-histidine + 2 NADH + 3 H(+) [RHEA:20641]

Pathway: L-histidine biosynthesis (amino-acid biosynthesis) in Protaetiibacter intestinalis.
